MapMan bin: Protein biosynthesis > ribosome biogenesis > small ribosomal subunit (SSU) > SSU proteome > component eS8
Species: Arabidopsis thaliana
Database: MapMan bin assignment (MapMan store resource 532)
Identifier: 17.1.3.1.10
Parent bin: Protein biosynthesis > ribosome biogenesis > small ribosomal subunit (SSU) > SSU proteome

Genes assigned to this bin (2):
- AT5G59240 (Ribosomal protein S8e family protein)
- AT5G20290 (Ribosomal protein S8e family protein)
